# Phytohormone action > signalling peptides > NCRP (non-cysteine-rich-peptide) category > CEP-peptide activity

Organism: Ceratophyllum demersum
Source: MapMan bin assignment (PLAZA 5.0)

Phytohormone action > signalling peptides > NCRP (non-cysteine-rich-peptide) category > CEP-peptide activity > CEP-precursor polypeptide (4):
- CDE02G0564
- CDE02G4195
- CDE06G1671
- CDE11G0873

Phytohormone action > signalling peptides > NCRP (non-cysteine-rich-peptide) category > CEP-peptide activity > CEP-peptide receptor (CEPR) (2):
- CDE01G0211
- CDE02G2094

Identifier: 11.10.1.3
Parent bin: Phytohormone action > signalling peptides > NCRP (non-cysteine-rich-peptide) category
Child terms with annotated genes: Phytohormone action > signalling peptides > NCRP (non-cysteine-rich-peptide) category > CEP-peptide activity > CEP-precursor polypeptide (4); Phytohormone action > signalling peptides > NCRP (non-cysteine-rich-peptide) category > CEP-peptide activity > CEP-peptide receptor (CEPR) (2)
